Organism: Ectocarpus siliculosus. Proteins placed by automatic annotation (unreviewed entries).

Member: 15-cis-phytoene desaturase (EC 1.3.5.5). Genes: PDS (Esi_0053_0003, D8LPN3)
  2 a plastoquinone + 15-cis-phytoene = 9,9',15-tri-cis-zeta-carotene + 2 a plastoquinol [RHEA:30287]
Member: 9,9'-di-cis-zeta-carotene desaturase (EC 1.3.5.6). Genes: ZDS (Esi_0024_0038, D8LJ40)
  9,9'-di-cis-zeta-carotene + 2 a quinone = 7,7',9,9'-tetra-cis-lycopene + 2 a quinol [RHEA:30955]

Pathway: lycopene biosynthesis (carotenoid biosynthesis) in Ectocarpus siliculosus.
